Purine metabolism - Anas platyrhynchos (mallard)
KEGG pathway apla00230
Organism: Anas platyrhynchos (mallard) (Eukaryotes > Animals > Birds > Anseriformes)
Derived from the reference map by orthology, which does not show that the pathway is active here.
Class: Metabolism > Nucleotide metabolism

## Adenine ribonucleotide degradation, AMP => Urate (module M00958, complete in this genome)
Step 1: AMP => IMP. AMP + H2O <=> IMP + Ammonia (R00181, EC 3.5.4.6). Catalysed by AMP deaminase: AMPD3 (101803104), AMPD2 (101804503), AMPD1 (101794720).
Step 2: IMP => Inosine. IMP + H2O <=> Inosine + Orthophosphate (R01126, EC 3.1.3.5). Catalysed by 5'-nucleotidase: NT5C2 (101794836), 101792766, NT5C1B (101802417), NT5C1A (101803216), NT5M (101801756), 119713489; 5'-nucleotidase: NT5E (101794662).
Step 3: From the substrate of step 1: AMP => Adenosine. AMP + H2O <=> Adenosine + Orthophosphate (R00183, EC 3.1.3.5). Catalysed by 5'-nucleotidase: NT5C2, 101792766, NT5C1B, NT5C1A, NT5M, 119713489; 5'-nucleotidase: NT5E.
Step 4: Adenosine => Inosine. Adenosine + H2O <=> Inosine + Ammonia (R01560, EC 3.5.4.4). Catalysed by adenosine deaminase: ADA (101796493); purine-nucleoside/S-methyl-5'-thioadenosine phosphorylase / adenosine deaminase: LACC1 (101800342); adenosine deaminase CECR1: ADA2 (101793480).
Step 5: Inosine <=> Hypoxanthine. Inosine + Orthophosphate <=> Hypoxanthine + alpha-D-Ribose 1-phosphate (R01863, EC 2.4.2.1). Catalysed by purine-nucleoside phosphorylase: PNP (101789787); purine-nucleoside/S-methyl-5'-thioadenosine phosphorylase / adenosine deaminase: LACC1.
Step 6: Hypoxanthine => Xanthine. Hypoxanthine + NAD+ + H2O <=> Xanthine + NADH + H+ (R01768, EC 1.17.1.4). Catalysed by xanthine dehydrogenase/oxidase: XDH (101799192). Alternatively: Hypoxanthine + Oxygen + H2O <=> Xanthine + Hydrogen peroxide (R01769, EC 1.17.3.2). Catalysed by xanthine dehydrogenase/oxidase: XDH.
Step 7: Xanthine => Urate. Xanthine + NAD+ + H2O <=> Urate + NADH + H+ (R02103, EC 1.17.1.4). Catalysed by xanthine dehydrogenase/oxidase: XDH. Alternatively: Xanthine + H2O + Oxygen <=> Urate + Hydrogen peroxide (R02107, EC 1.17.3.2). Catalysed by xanthine dehydrogenase/oxidase: XDH.

## Adenine ribonucleotide biosynthesis, IMP => ADP,ATP (module M00049, complete in this genome)
Step 1: IMP => N6-(1,2-Dicarboxyethyl)-AMP. GTP + IMP + L-Aspartate <=> GDP + Orthophosphate + N6-(1,2-Dicarboxyethyl)-AMP (R01135, EC 6.3.4.4). Catalysed by adenylosuccinate synthase: ADSS1 (101801928), ADSS2 (101805455).
Step 2: N6-(1,2-Dicarboxyethyl)-AMP => AMP. N6-(1,2-Dicarboxyethyl)-AMP <=> Fumarate + AMP (R01083, EC 4.3.2.2). Catalysed by adenylosuccinate lyase: ADSL (101801878).
Step 3: AMP <=> ADP. ATP + AMP <=> 2 ADP (R00127, EC 2.7.4.3). Catalysed by adenylate kinase: AK7 (101792905), AK8 (101797952), AK4 (101799085), AK5 (101792164), AK2 (101804366), AK1 (119713106); adenylate kinase: AK6 (101792026); adenylate/nucleoside-diphosphate kinase: AK9 (101789901). Alternatively: Nucleoside triphosphate + AMP <=> NDP + ADP (R00333, EC 2.7.4.10). Catalysed by nucleoside-triphosphate--adenylate kinase: AK3 (101797995).
Step 4: ADP <=> ATP. ATP + NDP <=> ADP + Nucleoside triphosphate (R00331, EC 2.7.4.6). Catalysed by nucleoside-diphosphate kinase: NME3 (101800665), NME7 (101789921), 101803622, 101803962, NME6 (101796024), NME4 (113845282); adenylate/nucleoside-diphosphate kinase: AK9.

## Guanine ribonucleotide biosynthesis, IMP => GDP,GTP (module M00050, complete in this genome)
Step 1: IMP => Xanthosine 5'-phosphate. IMP + NAD+ + H2O <=> Xanthosine 5'-phosphate + NADH + H+ (R01130, EC 1.1.1.205). Catalysed by IMP dehydrogenase: IMPDH2 (101805031).
Step 2: Xanthosine 5'-phosphate => GMP. ATP + Xanthosine 5'-phosphate + Ammonia <=> AMP + Diphosphate + GMP (R01230, EC 6.3.5.2). Catalysed by GMP synthase (glutamine-hydrolysing): GMPS (101801964). Alternatively: ATP + Xanthosine 5'-phosphate + L-Glutamine + H2O <=> AMP + Diphosphate + GMP + L-Glutamate (R01231, EC 6.3.5.2). Catalysed by GMP synthase (glutamine-hydrolysing): GMPS.
Step 3: GMP <=> GDP. ATP + GMP <=> ADP + GDP (R00332, EC 2.7.4.8). Catalysed by guanylate kinase: GUK1 (101803126).
Step 4: GDP <=> GTP. ATP + GDP <=> ADP + GTP (R00330, EC 2.7.4.6). Catalysed by nucleoside-diphosphate kinase: NME3, NME7, 101803622, 101803962, NME6, NME4; adenylate/nucleoside-diphosphate kinase: AK9.

## Guanine ribonucleotide degradation, GMP => Urate (module M00959, complete in this genome)
Step 1: GMP => Guanosine. GMP + H2O <=> Guanosine + Orthophosphate (R01227, EC 3.1.3.5). Catalysed by 5'-nucleotidase: NT5C2, 101792766, NT5C1B, NT5C1A, NT5M, 119713489; 5'-nucleotidase: NT5E.
Step 2: Guanosine <=> Guanine. Guanosine + Orthophosphate <=> Guanine + alpha-D-Ribose 1-phosphate (R02147, EC 2.4.2.1). Catalysed by purine-nucleoside phosphorylase: PNP; purine-nucleoside/S-methyl-5'-thioadenosine phosphorylase / adenosine deaminase: LACC1.
Step 3: Guanine => Xanthine. Guanine + H2O <=> Xanthine + Ammonia (R01676, EC 3.5.4.3). Catalysed by guanine deaminase: GDA (101791347).
Step 4: Xanthine => Urate. Reaction R02103 (XDH), as in step 7 of module M00958. Alternatively: Reaction R02107 (XDH), as in step 7 of module M00958.

## Deoxyribonucleotide biosynthesis, ADP/GDP/CDP/UDP => dATP/dGTP/dCTP/dUTP (module M00053, complete in this genome)
Step 1: ADP => dADP. dADP + Thioredoxin disulfide + H2O <=> Thioredoxin + ADP (R02017, EC 1.17.4.1). Catalysed by ribonucleoside-diphosphate reductase subunit M1: RRM1 (101796445), 119716811; ribonucleoside-diphosphate reductase subunit M2: RRM2 (101794665), RRM2B (101798489).
Step 2: dADP <=> dATP. ATP + dADP <=> ADP + dATP (R01137, EC 2.7.4.6). Catalysed by nucleoside-diphosphate kinase: NME3, NME7, 101803622, 101803962, NME6, NME4; adenylate/nucleoside-diphosphate kinase: AK9.
Step 3: New starting compound: GDP => dGDP. dGDP + Thioredoxin disulfide + H2O <=> GDP + Thioredoxin (R02019, EC 1.17.4.1). Catalysed by ribonucleoside-diphosphate reductase subunit M1: RRM1, 119716811; ribonucleoside-diphosphate reductase subunit M2: RRM2, RRM2B.
Step 4: dGDP <=> dGTP. ATP + dGDP <=> ADP + dGTP (R01857, EC 2.7.4.6). Catalysed by nucleoside-diphosphate kinase: NME3, NME7, 101803622, 101803962, NME6, NME4; adenylate/nucleoside-diphosphate kinase: AK9.
Step 5: New starting compound: CDP => dCDP. dCDP + Thioredoxin disulfide + H2O <=> Thioredoxin + CDP (R02024, EC 1.17.4.1). Catalysed by ribonucleoside-diphosphate reductase subunit M1: RRM1, 119716811; ribonucleoside-diphosphate reductase subunit M2: RRM2, RRM2B.
Step 6: dCDP => dCTP. ATP + dCDP <=> ADP + dCTP (R02326, EC 2.7.4.6). Catalysed by nucleoside-diphosphate kinase: NME3, NME7, 101803622, 101803962, NME6, NME4; adenylate/nucleoside-diphosphate kinase: AK9.
Step 7: New starting compound: UDP => dUDP. dUDP + Thioredoxin disulfide + H2O <=> Thioredoxin + UDP (R02018, EC 1.17.4.1). Catalysed by ribonucleoside-diphosphate reductase subunit M1: RRM1, 119716811; ribonucleoside-diphosphate reductase subunit M2: RRM2, RRM2B.
Step 8: dUDP => dUTP. ATP + dUDP <=> ADP + dUTP (R02331, EC 2.7.4.6). Catalysed by nucleoside-diphosphate kinase: NME3, NME7, 101803622, 101803962, NME6, NME4; adenylate/nucleoside-diphosphate kinase: AK9.

## De novo purine biosynthesis, PRPP + glutamine => IMP (module M00048, partly present)
Step 1: 5-Phospho-alpha-D-ribose 1-diphosphate + L-Glutamine => 5-Phosphoribosylamine. 5-Phosphoribosylamine + Diphosphate + L-Glutamate <=> L-Glutamine + 5-Phospho-alpha-D-ribose 1-diphosphate + H2O (R01072, EC 2.4.2.14). Catalysed by amidophosphoribosyltransferase: PPAT (101797042).
Step 2: 5-Phosphoribosylamine => 5'-Phosphoribosylglycinamide. ATP + 5-Phosphoribosylamine + Glycine <=> ADP + Orthophosphate + 5'-Phosphoribosylglycinamide (R04144, EC 6.3.4.13). Catalysed by phosphoribosylamine--glycine ligase / phosphoribosylglycinamide formyltransferase / phosphoribosylformylglycinamidine cyclo-ligase: GART (101803101), 101790581.
Step 3: 5'-Phosphoribosylglycinamide => 5'-Phosphoribosyl-N-formylglycinamide. 10-Formyltetrahydrofolate + 5'-Phosphoribosylglycinamide <=> Tetrahydrofolate + 5'-Phosphoribosyl-N-formylglycinamide (R04325, EC 2.1.2.2). Catalysed by phosphoribosylamine--glycine ligase / phosphoribosylglycinamide formyltransferase / phosphoribosylformylglycinamidine cyclo-ligase: GART, 101790581.
Step 4: 5'-Phosphoribosyl-N-formylglycinamide => 2-(Formamido)-N1-(5'-phosphoribosyl)acetamidine. Reaction R04463. No gene is listed for this step.
Step 5: 2-(Formamido)-N1-(5'-phosphoribosyl)acetamidine => Aminoimidazole ribotide. ATP + 2-(Formamido)-N1-(5'-phosphoribosyl)acetamidine <=> ADP + Orthophosphate + Aminoimidazole ribotide (R04208, EC 6.3.3.1). Catalysed by phosphoribosylamine--glycine ligase / phosphoribosylglycinamide formyltransferase / phosphoribosylformylglycinamidine cyclo-ligase: GART, 101790581.
Step 6: Aminoimidazole ribotide => 5-Carboxyamino-1-(5-phospho-D-ribosyl)imidazole. Reaction R07404. No gene is listed for this step.
Step 7: 5-Carboxyamino-1-(5-phospho-D-ribosyl)imidazole <=> 1-(5-Phospho-D-ribosyl)-5-amino-4-imidazolecarboxylate. Reaction R07405. No gene is listed for this step.
  Alternative to steps 6-7: Aminoimidazole ribotide <=> 1-(5-Phospho-D-ribosyl)-5-amino-4-imidazolecarboxylate. 1-(5-Phospho-D-ribosyl)-5-amino-4-imidazolecarboxylate <=> Aminoimidazole ribotide + CO2 (R04209, EC 4.1.1.21). Catalysed by phosphoribosylaminoimidazole carboxylase / phosphoribosylaminoimidazole-succinocarboxamide synthase: PAICS (101797218).
Step 8: 1-(5-Phospho-D-ribosyl)-5-amino-4-imidazolecarboxylate <=> 1-(5'-Phosphoribosyl)-5-amino-4-(N-succinocarboxamide)-imidazole. ATP + 1-(5-Phospho-D-ribosyl)-5-amino-4-imidazolecarboxylate + L-Aspartate <=> ADP + Orthophosphate + 1-(5'-Phosphoribosyl)-5-amino-4-(N-succinocarboxamide)-imidazole (R04591, EC 6.3.2.6). Catalysed by phosphoribosylaminoimidazole carboxylase / phosphoribosylaminoimidazole-succinocarboxamide synthase: PAICS.
Step 9: 1-(5'-Phosphoribosyl)-5-amino-4-(N-succinocarboxamide)-imidazole <=> 1-(5'-Phosphoribosyl)-5-amino-4-imidazolecarboxamide. 1-(5'-Phosphoribosyl)-5-amino-4-(N-succinocarboxamide)-imidazole <=> Fumarate + 1-(5'-Phosphoribosyl)-5-amino-4-imidazolecarboxamide (R04559, EC 4.3.2.2). Catalysed by adenylosuccinate lyase: ADSL.
Step 10: 1-(5'-Phosphoribosyl)-5-amino-4-imidazolecarboxamide => 1-(5'-Phosphoribosyl)-5-formamido-4-imidazolecarboxamide. 10-Formyltetrahydrofolate + 1-(5'-Phosphoribosyl)-5-amino-4-imidazolecarboxamide <=> Tetrahydrofolate + 1-(5'-Phosphoribosyl)-5-formamido-4-imidazolecarboxamide (R04560, EC 2.1.2.3). Catalysed by phosphoribosylaminoimidazolecarboxamide formyltransferase / IMP cyclohydrolase: ATIC (101800373).
Step 11: 1-(5'-Phosphoribosyl)-5-formamido-4-imidazolecarboxamide <=> IMP. IMP + H2O <=> 1-(5'-Phosphoribosyl)-5-formamido-4-imidazolecarboxamide (R01127, EC 3.5.4.10). Catalysed by phosphoribosylaminoimidazolecarboxamide formyltransferase / IMP cyclohydrolase: ATIC.

## Further reactions
  Urate => 5-Hydroxyisourate. Urate + Oxygen + H2O <=> 5-Hydroxyisourate + Hydrogen peroxide (R02106, EC 1.7.3.3). Catalysed by urate oxidase: 101797537.
  D-Ribose 5-phosphate => 5-Phospho-alpha-D-ribose 1-diphosphate. ATP + D-Ribose 5-phosphate <=> AMP + 5-Phospho-alpha-D-ribose 1-diphosphate (R01049, EC 2.7.6.1). Catalysed by ribose-phosphate pyrophosphokinase: PRPS1 (101798161), PRPS2 (101797809).
  1-(5'-Phosphoribosyl)-5-amino-4-imidazolecarboxamide <=> 5-Amino-4-imidazolecarboxyamide. 1-(5'-Phosphoribosyl)-5-amino-4-imidazolecarboxamide + Diphosphate <=> 5-Amino-4-imidazolecarboxyamide + 5-Phospho-alpha-D-ribose 1-diphosphate (R04378, EC 2.4.2.7). Catalysed by adenine phosphoribosyltransferase: APRT (101803803).
  Hypoxanthine => IMP. IMP + Diphosphate <=> Hypoxanthine + 5-Phospho-alpha-D-ribose 1-diphosphate (R01132, EC 2.4.2.8). Catalysed by hypoxanthine phosphoribosyltransferase: HPRT1 (101795603), 101800309.
  Adenine <=> Deoxyadenosine. Deoxyadenosine + Orthophosphate <=> Adenine + 2-Deoxy-D-ribose 1-phosphate (R02557, EC 2.4.2.1). Catalysed by purine-nucleoside phosphorylase: PNP.
  Deoxyadenosine => dAMP. ATP + Deoxyadenosine <=> ADP + dAMP (R02089, EC 2.7.1.76). Catalysed by deoxycitidine/deoxyadenosine/deoxyguanosine kinase: DCK (101799591), 101804573.
  dAMP <=> dADP. ATP + dAMP <=> ADP + dADP (R01547, EC 2.7.4.3). Catalysed by adenylate kinase: AK7, AK8, AK4, AK5, AK2, AK1; adenylate kinase: AK6; adenylate/nucleoside-diphosphate kinase: AK9.
  dAMP <=> Deoxyadenosine. dAMP + H2O <=> Deoxyadenosine + Orthophosphate (R02088, EC 3.1.3.5, 3.1.3.89). Catalysed by 5'-nucleotidase: NT5C2, 101792766, NT5C1B, NT5C1A, NT5M, 119713489; 5'-deoxynucleotidase: HDDC2 (101792488); 5'-nucleotidase: NT5E.
  Deoxyadenosine => Deoxyinosine. Deoxyadenosine + H2O <=> Deoxyinosine + Ammonia (R02556, EC 3.5.4.4). Catalysed by adenosine deaminase: ADA; adenosine deaminase CECR1: ADA2.
  Deoxyinosine <=> Hypoxanthine. Deoxyinosine + Orthophosphate <=> Hypoxanthine + 2-Deoxy-D-ribose 1-phosphate (R02748, EC 2.4.2.1). Catalysed by purine-nucleoside phosphorylase: PNP.
  Adenine => 8-Hydroxyadenine. Adenine + NAD+ + H2O <=> 8-Hydroxyadenine + NADH + H+ (R12987, EC 1.17.1.4). Catalysed by xanthine dehydrogenase/oxidase: XDH.
  8-Hydroxyadenine => 2,8-Dihydroxyadenine. 8-Hydroxyadenine + NAD+ + H2O <=> 2,8-Dihydroxyadenine + NADH + H+ (R12988, EC 1.17.1.4). Catalysed by xanthine dehydrogenase/oxidase: XDH.
  8-Hydroxyadenine => 2,8-Dihydroxyadenine. 8-Hydroxyadenine + H2O + Oxygen <=> 2,8-Dihydroxyadenine + Hydrogen peroxide (R12990, EC 1.17.3.2). Catalysed by xanthine dehydrogenase/oxidase: XDH.
  Adenine => 8-Hydroxyadenine. Adenine + H2O + Oxygen <=> 8-Hydroxyadenine + Hydrogen peroxide (R12989, EC 1.17.3.2). Catalysed by xanthine dehydrogenase/oxidase: XDH.
  AMP <=> Adenine. AMP + Diphosphate <=> Adenine + 5-Phospho-alpha-D-ribose 1-diphosphate (R00190, EC 2.4.2.7). Catalysed by adenine phosphoribosyltransferase: APRT.
  Adenosine <=> AMP. ATP + Adenosine <=> ADP + AMP (R00185, EC 2.7.1.20). Catalysed by adenosine kinase: ADK (101805450).
  Adenosine <=> Adenine. Adenosine + Orthophosphate <=> Adenine + alpha-D-Ribose 1-phosphate (R01561, EC 2.4.2.1). Catalysed by purine-nucleoside phosphorylase: PNP; purine-nucleoside/S-methyl-5'-thioadenosine phosphorylase / adenosine deaminase: LACC1.
  Xanthine => Xanthosine 5'-phosphate. Xanthosine 5'-phosphate + Diphosphate <=> Xanthine + 5-Phospho-alpha-D-ribose 1-diphosphate (R02142, EC 2.4.2.8). Catalysed by hypoxanthine phosphoribosyltransferase: HPRT1, 101800309.
  Xanthosine 5'-phosphate => Xanthosine. Xanthosine 5'-phosphate + H2O <=> Xanthosine + Orthophosphate (R02719, EC 3.1.3.5). Catalysed by 5'-nucleotidase: NT5C2, 101792766, NT5C1B, NT5C1A, NT5M, 119713489; 5'-nucleotidase: NT5E.
  Xanthosine <=> Xanthine. Xanthosine + Orthophosphate <=> Xanthine + alpha-D-Ribose 1-phosphate (R02297, EC 2.4.2.1). Catalysed by purine-nucleoside phosphorylase: PNP.
  ADP => AMP. ADP + H2O <=> AMP + Orthophosphate (R00122, EC 3.6.1.5). Catalysed by apyrase: ENTPD3 (101804288), ENTPD1 (101801191), 101795263, ENTPD8 (101795762), 101796222.
  P1,P4-Bis(5'-adenosyl)tetraphosphate => ATP. P1,P4-Bis(5'-adenosyl)tetraphosphate + H2O <=> ATP + AMP (R00184, EC 3.6.1.17). Catalysed by bis(5'-nucleosidyl)-tetraphosphatase: NUDT2 (101790344).
  ATP => ADP. ATP + H2O <=> ADP + Orthophosphate (R00086, EC 3.6.1.15, 3.6.1.5, 3.6.1.-). Catalysed by adenosinetriphosphatase: ENTPD2 (101802470); apyrase: ENTPD3, ENTPD1, 101795263, ENTPD8, 101796222; nucleoside-triphosphatase: NTPCR (101802010).
  ATP => AMP. ATP + H2O <=> AMP + Diphosphate (R00087, EC 3.6.1.9). Catalysed by ectonucleotide pyrophosphatase/phosphodiesterase family member 1/3: ENPP3 (101800542), ENPP1 (101800212).
  ATP => 3',5'-Cyclic AMP. ATP <=> 3',5'-Cyclic AMP + Diphosphate (R00089, EC 4.6.1.1). Catalysed by adenylate cyclase 1: ADCY1 (101804073); adenylate cyclase 2: ADCY2 (101803512); adenylate cyclase 3: ADCY3 (101791112); adenylate cyclase 5: ADCY5 (101794067); adenylate cyclase 6: ADCY6 (119715289); adenylate cyclase 7: ADCY7 (101794076); adenylate cyclase 8: ADCY8 (101794043); adenylate cyclase 9: ADCY9 (101800617); adenylate cyclase 10: 113841751.
  3',5'-Cyclic AMP => AMP. 3',5'-Cyclic AMP + H2O <=> AMP (R00191, EC 3.1.4.17, 3.1.4.53). Catalysed by cAMP-specific phosphodiesterase 4: PDE4D (101794939), PDE4C (101797939), PDE4B (101789426); cGMP-inhibited 3',5'-cyclic phosphodiesterase B: PDE3B (101798259); dual 3',5'-cyclic-AMP and -GMP phosphodiesterase 11: PDE11A (101792618); calcium/calmodulin-dependent 3',5'-cyclic nucleotide phosphodiesterase: PDE1C (101802160), PDE1A (101800233); high affinity cAMP-specific 3',5'-cyclic phosphodiesterase 7: PDE7A (101792501), PDE7B (101799167); high affinity cAMP-specific and IBMX-insensitive 3',5'-cyclic phosphodiesterase 8: PDE8B (101794516), PDE8A (101793360); cAMP and cAMP-inhibited cGMP 3',5'-cyclic phosphodiesterase 10: PDE10A (101799990); cGMP-inhibited 3',5'-cyclic phosphodiesterase A: PDE3A (101800625).
  GMP => IMP. IMP + Ammonia + NADP+ <=> GMP + NADPH + H+ (R01134, EC 1.7.1.7). Catalysed by GMP reductase: GMPR (101793828).
  Guanine => GMP. GMP + Diphosphate <=> Guanine + 5-Phospho-alpha-D-ribose 1-diphosphate (R01229, EC 2.4.2.8). Catalysed by hypoxanthine phosphoribosyltransferase: HPRT1, 101800309.
  GDP => GMP. GDP + H2O <=> GMP + Orthophosphate (R00328, EC 3.6.1.5, 3.6.1.6). Catalysed by apyrase: ENTPD3, ENTPD1, 101795263, ENTPD8, 101796222; ectonucleoside triphosphate diphosphohydrolase 5/6: ENTPD6 (101798772), ENTPD5 (101794207); soluble calcium-activated nucleotidase 1: CANT1 (119713199); ectonucleoside triphosphate diphosphohydrolase 4: ENTPD4 (119713522).
  dGTP => dGMP. dGTP + H2O <=> dGMP + Diphosphate (R01855, EC 3.6.1.-). Catalysed by XTP/dITP diphosphohydrolase: ITPA (101803472).
  dGMP <=> Deoxyguanosine. dGMP + H2O <=> Deoxyguanosine + Orthophosphate (R01968, EC 3.1.3.5, 3.1.3.89). Catalysed by 5'-nucleotidase: NT5C2, 101792766, NT5C1B, NT5C1A, NT5M, 119713489; 5'-deoxynucleotidase: HDDC2; 5'-nucleotidase: NT5E.
  Deoxyguanosine <=> dGMP. ATP + Deoxyguanosine <=> ADP + dGMP (R01967, EC 2.7.1.113). Catalysed by deoxycitidine/deoxyadenosine/deoxyguanosine kinase: DCK, 101804573; deoxyguanosine kinase: DGUOK (119713473).
  dGMP <=> dGDP. ATP + dGMP <=> ADP + dGDP (R02090, EC 2.7.4.8). Catalysed by guanylate kinase: GUK1.
  N6-Succino-2-amino-2'-deoxyadenylate => dZMP. N6-Succino-2-amino-2'-deoxyadenylate <=> dZMP + Fumarate (R12851, EC 4.3.2.2). Catalysed by adenylosuccinate lyase: ADSL.
  dZMP => dZDP. dZMP + ATP <=> dZDP + ADP (R12852, EC 2.7.4.8). Catalysed by guanylate kinase: GUK1.
  dZDP => dZTP. dZDP + ATP <=> dZTP + ADP (R12853, EC 2.7.4.6). Catalysed by nucleoside-diphosphate kinase: NME3, NME7, 101803622, 101803962, NME6, NME4.
  Deoxyguanosine <=> Guanine. Deoxyguanosine + Orthophosphate <=> Guanine + 2-Deoxy-D-ribose 1-phosphate (R01969, EC 2.4.2.1). Catalysed by purine-nucleoside phosphorylase: PNP.
  GTP => GDP. GTP + H2O <=> GDP + Orthophosphate (R00335, EC 3.6.1.5). Catalysed by apyrase: ENTPD3, ENTPD1, 101795263, ENTPD8, 101796222.
  GTP => GMP. GTP + H2O <=> GMP + Diphosphate (R00426, EC 3.6.1.9). Catalysed by ectonucleotide pyrophosphatase/phosphodiesterase family member 1/3: ENPP3, ENPP1.
  Guanosine 3'-diphosphate 5'-triphosphate <=> Guanosine 3',5'-bis(diphosphate). Guanosine 3'-diphosphate 5'-triphosphate + H2O <=> Guanosine 3',5'-bis(diphosphate) + Orthophosphate (R03409, EC 3.6.1.11). Catalysed by exopolyphosphatase: PRUNE1 (101797803).
  GTP => 3',5'-Cyclic GMP. GTP <=> 3',5'-Cyclic GMP + Diphosphate (R00434, EC 4.6.1.1, 4.6.1.2). Catalysed by adenylate cyclase 1: ADCY1; adenylate cyclase 2: ADCY2; adenylate cyclase 3: ADCY3; adenylate cyclase 5: ADCY5; adenylate cyclase 6: ADCY6; adenylate cyclase 7: ADCY7; adenylate cyclase 8: ADCY8; adenylate cyclase 9: ADCY9; adenylate cyclase 10: 113841751; guanylate cyclase soluble subunit alpha: GUCY1A2 (101790692), GUCY1A1 (101799600); guanylate cyclase soluble subunit beta: 101796516, GUCY1B1 (101805193); heat-stable enterotoxin receptor: GUCY2C (101802157); guanylate cyclase 2F: GUCY2F (101800833); atrial natriuretic peptide receptor 1: NPR1 (119713812); atrial natriuretic peptide receptor 2: 101804639, NPR2 (101791898).
  3',5'-Cyclic GMP => GMP. 3',5'-Cyclic GMP + H2O <=> GMP (R01234, EC 3.1.4.17, 3.1.4.35). Catalysed by cGMP-inhibited 3',5'-cyclic phosphodiesterase B: PDE3B; dual 3',5'-cyclic-AMP and -GMP phosphodiesterase 11: PDE11A; calcium/calmodulin-dependent 3',5'-cyclic nucleotide phosphodiesterase: PDE1C, PDE1A; rod cGMP-specific 3',5'-cyclic phosphodiesterase subunit beta: PDE6B (101790863); cone cGMP-specific 3',5'-cyclic phosphodiesterase subunit alpha': PDE6C (101794535); retinal rod rhodopsin-sensitive cGMP 3',5'-cyclic phosphodiesterase subunit delta: PDE6D (101800983); retinal rod rhodopsin-sensitive cGMP 3',5'-cyclic phosphodiesterase subunit gamma: PDE6G (113845531); retinal cone rhodopsin-sensitive cGMP 3',5'-cyclic phosphodiesterase subunit gamma: PDE6H (101804524); high affinity cGMP-specific 3',5'-cyclic phosphodiesterase 9: PDE9A (101796581); cGMP-specific 3',5'-cyclic phosphodiesterase: PDE5A (101794360); cAMP and cAMP-inhibited cGMP 3',5'-cyclic phosphodiesterase 10: PDE10A; cGMP-inhibited 3',5'-cyclic phosphodiesterase A: PDE3A.
  GTP => P1,P4-Bis(5'-guanosyl) tetraphosphate. P1,P4-Bis(5'-guanosyl) tetraphosphate + H2O <=> GTP + GMP (R01232, EC 3.6.1.17). Catalysed by bis(5'-nucleosidyl)-tetraphosphatase: NUDT2.
  P1,P3-Bis(5'-adenosyl) triphosphate => ADP. P1,P3-Bis(5'-adenosyl) triphosphate + H2O <=> ADP + AMP (R00187, EC 3.6.1.29). Catalysed by bis(5'-adenosyl)-triphosphatase: FHIT (101803330); ectonucleotide pyrophosphatase/phosphodiesterase family member 4: ENPP4 (101790379).
  ITP => IDP. ITP + H2O <=> IDP + Orthophosphate (R00719, EC 3.6.1.5). Catalysed by apyrase: ENTPD3, ENTPD1, 101795263, ENTPD8, 101796222.
  IDP <=> ITP. ATP + IDP <=> ADP + ITP (R00722, EC 2.7.4.6). Catalysed by nucleoside-diphosphate kinase: NME3, NME7, 101803622, 101803962, NME6, NME4; adenylate/nucleoside-diphosphate kinase: AK9.
  ITP => IMP. ITP + H2O <=> IMP + Diphosphate (R00720, EC 3.6.1.66). Catalysed by XTP/dITP diphosphohydrolase: ITPA.
  IDP => IMP. IDP + H2O <=> IMP + Orthophosphate (R00961, EC 3.6.1.5, 3.6.1.6). Catalysed by apyrase: ENTPD3, ENTPD1, 101795263, ENTPD8, 101796222; ectonucleoside triphosphate diphosphohydrolase 5/6: ENTPD6, ENTPD5; soluble calcium-activated nucleotidase 1: CANT1; ectonucleoside triphosphate diphosphohydrolase 4: ENTPD4.
  ADP-ribose => D-Ribose 5-phosphate. ADP-ribose + H2O <=> AMP + D-Ribose 5-phosphate (R01054, EC 3.6.1.13, 3.6.1.53). Catalysed by manganese-dependent ADP-ribose/CDP-alcohol diphosphatase: ADPRM (101805114); ADP-ribose diphosphatase / 8-oxo-dGDP phosphatase / ADP-D-ribose pyrophosphorylase: NUDT5 (101792445); ADP-ribose diphosphatase: NUDT9 (101799232).
  alpha-D-Ribose 1-phosphate <=> D-Ribose 5-phosphate (R01057, EC 5.4.2.2, 5.4.2.7). Catalysed by phosphoglucomutase: PGM1 (101790428); phosphoglucomutase / phosphopentomutase: PGM2 (101791560).
  P1,P4-Bis(5'-xanthosyl) tetraphosphate => XTP. P1,P4-Bis(5'-xanthosyl) tetraphosphate + H2O <=> XTP + Xanthosine 5'-phosphate (R02805, EC 3.6.1.17). Catalysed by bis(5'-nucleosidyl)-tetraphosphatase: NUDT2.
  XTP => Xanthosine 5'-phosphate. XTP + H2O <=> Xanthosine 5'-phosphate + Diphosphate (R02720, EC 3.6.1.66). Catalysed by XTP/dITP diphosphohydrolase: ITPA.
  dIDP <=> dITP. ATP + dIDP <=> ADP + dITP (R03530, EC 2.7.4.6). Catalysed by nucleoside-diphosphate kinase: NME3, NME7, 101803622, 101803962, NME6, NME4; adenylate/nucleoside-diphosphate kinase: AK9.
  dITP => 2'-Deoxyinosine 5'-phosphate. dITP + H2O <=> 2'-Deoxyinosine 5'-phosphate + Diphosphate (R03531, EC 3.6.1.66). Catalysed by XTP/dITP diphosphohydrolase: ITPA.
  Sulfate => Adenylyl sulfate. ATP + Sulfate <=> Diphosphate + Adenylyl sulfate (R00529, EC 2.7.7.4). Catalysed by 3'-phosphoadenosine 5'-phosphosulfate synthase: PAPSS1 (101790730), PAPSS2 (101802239).
  Adenylyl sulfate => 3'-Phosphoadenylyl sulfate. ATP + Adenylyl sulfate <=> ADP + 3'-Phosphoadenylyl sulfate (R00509, EC 2.7.1.25). Catalysed by 3'-phosphoadenosine 5'-phosphosulfate synthase: PAPSS1, PAPSS2.

## Modules complete in this genome
  Adenine ribonucleotide biosynthesis, IMP => ADP,ATP (M00049)
  Guanine ribonucleotide biosynthesis, IMP => GDP,GTP (M00050)
  Deoxyribonucleotide biosynthesis, ADP/GDP/CDP/UDP => dATP/dGTP/dCTP/dUTP (M00053)
  PRPP biosynthesis, ribose-5P => PRPP (M00005)
  Guanine ribonucleotide degradation, GMP => Urate (M00959)
  Adenine ribonucleotide degradation, AMP => Urate (M00958)
